Pathway: Quorum sensing - Agathobacter rectalis ATCC 33656
KEGG pathway ere02024
Organism: Agathobacter rectalis ATCC 33656 (Prokaryotes > Bacteria > Clostridia > Agathobacter)
Derived from the reference map by orthology, which does not show that the pathway is active here.
Class: Cellular Processes > Cellular community - prokaryotes

Interactions and regulation (reference wiring, genes placed by orthology):
EUBREC_2602 [luxS] is linked to R-THMF (relation type not given).
EUBREC_0091 [nisK] activates EUBREC_0090 [nisR] by phosphorylation.
EUBREC_0090 [nisR] induces expression of EUBREC_0091 [nisK], EUBREC_0090 [nisR], EUBREC_0087 [nisF], EUBREC_0088 [nisE] and EUBREC_0089 [nisG].

Genes:
EUBREC_2602: hypothetical protein [K07173; EC 4.4.1.21]
EUBREC_2980: anthranilate/para-aminobenzoate synthase component I, TrpE [K01657; EC 4.1.3.27]
EUBREC_2979: anthranilate/para-aminobenzoate synthase component II, TrpG [K01658; EC 4.1.3.27]
EUBREC_2223: phospho-2-dehydro-3-deoxyheptonate aldolase [K01626; EC 2.5.1.54]
EUBREC_1029: long-chain-fatty-acid CoA ligase [K01897; EC 6.2.1.3]
EUBREC_3132: riboflavin biosynthesis protein [K11752; EC 3.5.4.26, 1.1.1.193]
EUBREC_0939: Hypothetical protein [K07800]
EUBREC_1350: Hypothetical protein [K07813]
EUBREC_0940: Hypothetical protein [K07813]
EUBREC_1889: Hypothetical protein [K07813]
EUBREC_2446: Hypothetical protein [K07813]
EUBREC_3209: Hypothetical protein [K07813]
EUBREC_0981: hypothetical protein [K15580]
EUBREC_0977: hypothetical protein [K15581]
EUBREC_0978: hypothetical protein [K15582]
EUBREC_0979: hypothetical protein [K15583]
EUBREC_0980: oligopeptide/dipeptide ABC transporter, ATPase subunit [K10823]
EUBREC_3062: transporter, truncation [K20344]
EUBREC_0941: transporter, truncation [K20344]
EUBREC_0945: Hypothetical protein [K20345]
EUBREC_3064: Hypothetical protein [K20345]
EUBREC_3709: stage III sporulation protein J [K03217]
EUBREC_1012: bifunctional preprotein translocase subunit SecD/SecF [K12257]
EUBREC_0372: Hypothetical protein [K03073]
EUBREC_1537: Hypothetical protein [K03075]
EUBREC_0437: preprotein translocase subunit SecY [K03076]
EUBREC_2512: preprotein translocase subunit SecY [K03076]
EUBREC_1879: preprotein translocase subunit YajC [K03210]
EUBREC_2508: preprotein translocase subunit SecA [K03070; EC 7.4.2.8]
EUBREC_2789: protein translocase subunit secA [K03070; EC 7.4.2.8]
EUBREC_1502: cell division protein FtsY [K03110]
EUBREC_1505: signal recognition particle protein [K03106; EC 3.6.5.4]
EUBREC_2170: Spo0A protein, (CheY-like receiver domain and HTH-type DNA binding domain) [K07699]
EUBREC_2674: hypothetical protein [K07699]
EUBREC_0091: subtilin biosynthesis sensor protein SpaK [K20487; EC 2.7.13.3]
EUBREC_0090: hypothetical protein [K20488]
EUBREC_0087: bacteriocin ABC transporter, ATP-binding protein, putative [K20490]
EUBREC_0088: bacteriocin ABC transporter, permease protein subunit, putative [K20491]
EUBREC_0089: bacteriocin ABC transporter, permease protein subunit, putative [K20492]
